One subsystem of EMBL GEMs Mycobacterium iranicum DSM 45541, a genome-scale metabolic model of Mycobacterium iranicum DSM 45541: 5 reactions and 3 genes.
The model file names no subsystems; reactions are grouped by the subsystem or pathway that their identifiers have in BiGG, VMH, KEGG or MetaCyc, so a group may be only a fragment of its pathway.

reaction | equation | compartment | EC | gene rule | PMID
Ornithine carbamoyltransferase | Carbamoyl phosphate + L Ornithine <-> L-Citrulline + H+ + Phosphate | cytosol | 2.1.3.3 | - | -
Ornithine transaminase | 2-Oxoglutarate + L Ornithine -> L-Glutamate + L-Glutamate 5-semialdehyde | cytosol | 2.6.1.13 | WP_085172968.1 | -
Tryptophanase  L cysteine | L-Cysteine + H2O -> H+ + Hydrogen sulfide + Ammonium + Pyruvate | cytosol | 4.4.1.1, 4.4.1.28, 4.4.1.8 | ACZ02S_RS10145 [WP_024449124_1] | -
L methionine R oxide reductase  trdrd | Reduced thioredoxin + L methionine R oxide -> H2O + L-Methionine + Oxidized thioredoxin | cytosol | - | msrB [WP_024444153_1] | -
L methionine R oxide  H2O2 | Hydrogen peroxide + L-Methionine -> H2O + L methionine R oxide | cytosol | - | msrB [WP_024444153_1] | -

Genes: msrB, WP_085172968.1, ACZ02S_RS10145

Subsystem: Amino acids and related molecules